A KEGG organism pathway
Organism: Streptomyces parvulus (Prokaryotes > Bacteria > Actinomycetota > Streptomyces)
Derived from the reference map by orthology, which does not show that the pathway is active here.

Reactions:
  Malonyl-CoA => 3,5,7,9,11,13,15-Heptaoxo-hexadecanoyl-[acp]. 8 Malonyl-CoA + Acyl-carrier protein <=> 3,5,7,9,11,13,15-Heptaoxo-hexadecanoyl-[acp] + 8 CO2 + 8 CoA (R09258, EC 2.3.1.-). Catalysed by minimal PKS ketosynthase (KS/KS alpha): Spa2297_32720; minimal PKS chain-length factor (CLF/KS beta): Spa2297_32725; minimal PKS acyl carrier protein: Spa2297_32730.
  3,5,7,9,11,13,15-Heptaoxo-hexadecanoyl-[acp] <=> 7,9,12-Octaketide intermediate 1 (R09259). Catalysed by minimal PKS ketosynthase (KS/KS alpha): Spa2297_32720; minimal PKS chain-length factor (CLF/KS beta): Spa2297_32725; minimal PKS acyl carrier protein: Spa2297_32730.
  7,9,12-Octaketide intermediate 1 => 7,9,12-Octaketide intermediate 2. 7,9,12-Octaketide intermediate 1 + NADPH + H+ <=> 7,9,12-Octaketide intermediate 2 + NADP+ (R09262, EC 1.1.1.-). Catalysed by ketoreductase: Spa2297_32765.
  7,9,12-Octaketide intermediate 2 => 7,9,12-Octaketide intermediate 3. 7,9,12-Octaketide intermediate 2 <=> 7,9,12-Octaketide intermediate 3 + 2 H2O (R09265, EC 4.2.1.-). Catalysed by aromatase: Spa2297_32770.
  Malonamoyl-[acyl-carrier protein] + Malonyl-CoA => 18-Carbamoyl-3,5,7,9,11,13,15,17-octaoxooctadecanoyl-[acp]. Malonamoyl-[acyl-carrier protein] + 8 Malonyl-CoA <=> 18-Carbamoyl-3,5,7,9,11,13,15,17-octaoxooctadecanoyl-[acp] + 8 CO2 + 8 CoA (R11516, EC 2.3.1.260). Catalysed by minimal PKS ketosynthase (KS/KS alpha): Spa2297_32720; minimal PKS chain-length factor (CLF/KS beta): Spa2297_32725; minimal PKS acyl carrier protein: Spa2297_32730.
  18-Carbamoyl-3,5,7,9,11,13,15,17-octaoxooctadecanoyl-[acp] => C-9 Reduced nonaketamide. 18-Carbamoyl-3,5,7,9,11,13,15,17-octaoxooctadecanoyl-[acp] + NADPH + H+ <=> C-9 Reduced nonaketamide + NADP+ (R06642, EC 1.1.1.-). Catalysed by ketoreductase: Spa2297_32765.
  Malonyl-CoA => 3,5,7,9,11,13,15,17,19-Nonaoxo-eicosanoyl-[acp]. 10 Malonyl-CoA + Acyl-carrier protein <=> 3,5,7,9,11,13,15,17,19-Nonaoxo-eicosanoyl-[acp] + 10 CO2 + 10 CoA (R06643, EC 2.3.1.235, 2.3.1.-). Catalysed by minimal PKS ketosynthase (KS/KS alpha): Spa2297_32720; minimal PKS chain-length factor (CLF/KS beta): Spa2297_32725; minimal PKS acyl carrier protein: Spa2297_32730.
  7,9,12-Decaketide intermediate 1 => 7,9,12-Decaketide intermediate 2. 7,9,12-Decaketide intermediate 1 + NADPH + H+ <=> 7,9,12-Decaketide intermediate 2 + NADP+ (R09263, EC 1.1.1.-). Catalysed by ketoreductase: Spa2297_32765.
  Acetyl-CoA + Malonyl-CoA => 3,5,7,9,11,13,15-Heptaoxo-hexadecanoyl-[acp]. Acetyl-CoA + 7 Malonyl-CoA + Acyl-carrier protein <=> 3,5,7,9,11,13,15-Heptaoxo-hexadecanoyl-[acp] + 7 CO2 + 7 CoA (R06635, EC 2.3.1.-). Catalysed by minimal PKS ketosynthase (KS/KS alpha): Spa2297_32720; minimal PKS chain-length factor (CLF/KS beta): Spa2297_32725; minimal PKS acyl carrier protein: Spa2297_32730.
  Butanoyl-CoA + Malonyl-CoA => 3,5,7,9,11,13,15-Heptaoxo-octadecanoyl-[acp]. Butanoyl-CoA + 7 Malonyl-CoA + Acyl-carrier protein <=> 3,5,7,9,11,13,15-Heptaoxo-octadecanoyl-[acp] + 7 CO2 + 7 CoA (R06637, EC 2.3.1.-). Catalysed by minimal PKS ketosynthase (KS/KS alpha): Spa2297_32720; minimal PKS chain-length factor (CLF/KS beta): Spa2297_32725; minimal PKS acyl carrier protein: Spa2297_32730.
  Malonyl-CoA + Propanoyl-CoA => 3,5,7,9,11,13,15,17,19-Nonaoxo-henicosanoyl-[acp]. Propanoyl-CoA + 9 Malonyl-CoA + Acyl-carrier protein <=> 3,5,7,9,11,13,15,17,19-Nonaoxo-henicosanoyl-[acp] + 9 CO2 + 9 CoA (R06644, EC 2.3.1.-). Catalysed by minimal PKS ketosynthase (KS/KS alpha): Spa2297_32720; minimal PKS chain-length factor (CLF/KS beta): Spa2297_32725; minimal PKS acyl carrier protein: Spa2297_32730.
  Links 7,9,12-Decaketide intermediate 4 and 7,9,12-Decaketide intermediate 5. 7,9,12-Decaketide intermediate 4 + NADPH + H+ <=> 7,9,12-Decaketide intermediate 5 + NADP+ (R09264, EC 1.1.1.-). Catalysed by ketoreductase: Spa2297_32765.
  Butanoyl-CoA + Malonyl-CoA => 3,5,7,9,11,13,15,17,19-Nonaoxo-docosanoyl-[acp]. Butanoyl-CoA + 9 Malonyl-CoA + Acyl-carrier protein <=> 3,5,7,9,11,13,15,17,19-Nonaoxo-docosanoyl-[acp] + 9 CO2 + 9 CoA (R06645, EC 2.3.1.-). Catalysed by minimal PKS ketosynthase (KS/KS alpha): Spa2297_32720; minimal PKS chain-length factor (CLF/KS beta): Spa2297_32725; minimal PKS acyl carrier protein: Spa2297_32730.

Compounds on the reference map, across all species:
Acetyl-CoA; Malonyl-CoA; Propanoyl-CoA; Butanoyl-CoA; 3,5,7,9,11,13,15-Heptaoxo-hexadecanoyl-[acp]; 3,5,7,9,11,13,15-Heptaoxo-octadecanoyl-[acp]; 3,5,7,9,11,13,15,17,19-Nonaoxo-eicosanoyl-[acp]; 3,5,7,9,11,13,15,17,19-Nonaoxo-henicosanoyl-[acp]; 3,5,7,9,11,13,15,17,19-Nonaoxo-docosanoyl-[acp]; 18-Carbamoyl-3,5,7,9,11,13,15,17-octaoxooctadecanoyl-[acp]; C-9 Reduced nonaketamide; Nonaketamide monocyclic intermediate; 7,9,12-Octaketide intermediate 1; 7,9,12-Octaketide intermediate 2; 7,9,12-Octaketide intermediate 3; 7,9,12-Decaketide intermediate 1; 7,9,12-Decaketide intermediate 2; 7,9,12-Decaketide intermediate 3; 7,9,12-Decaketide intermediate 4; 7,9,12-Decaketide intermediate 5; 7,9,12-Decaketide intermediate 6; 7,12-Decaketide intermediate 1; 9,14-Decaketide intermediate 1; Malonamoyl-[acyl-carrier protein]

The pathway described above: Biosynthesis of type II polyketide backbone - Streptomyces parvulus
KEGG pathway spav01056
Class: Metabolism > Metabolism of terpenoids and polyketides

Modules complete in this genome:
  Type II polyketide backbone biosynthesis, acyl-CoA + malonyl-CoA => polyketide (M00778)

Related pathways:
  Tetracycline biosynthesis; Valine, leucine and isoleucine degradation; Pyruvate metabolism; Butanoate metabolism; Biosynthesis of type II polyketide products
